Aliivibrio_sp__A21_bc65__testmultiplegenomes_RAST_fbamodel_SEED_model (TheMEMOLab/SalmonMicrobialGenomeAtlas_SMGA): superpathway of chorismate metabolism
Organism: Aliivibrio sp.
5 reactions and 4 genes.
The model file names no subsystems; reactions are grouped by the subsystem or pathway that their identifiers have in BiGG, VMH, KEGG or MetaCyc, so a group may be only a fragment of its pathway.

- 1-4-Dihydroxy-2-naphthoate + Farnesylfarnesylgeraniol => CO2 + PPi + 2-Demethylmenaquinol 8 in the cytosol_0. 1,4-dihydroxy-2-naphthoate octaprenyltransferase (EC 2.5.1.74), encoded by Aliivibrio_sp._A21_bc65__testmultiplegenomes.RAST.CDS.1982.
- S-Adenosyl-L-methionine + 2-Demethylmenaquinol 8 <=> S-Adenosyl-homocysteine + H+ + Menaquinol 8 in the cytosol_0. S-adenosylmethione:2-demthylmenaquinole methyltransferase (menaquinone 8) (EC 2.1.1.163), encoded by Aliivibrio_sp._A21_bc65__testmultiplegenomes.RAST.CDS.2205.
- S-Adenosyl-L-methionine + 2-Octaprenyl-3-methyl-5-hydroxy-6-methoxy-1,4-benzoquinol <=> S-Adenosyl-homocysteine + H+ + Ubiquinol-8 in the cytosol_0. 5 demethylubiquinone 8 methyltransferase (EC 2.1.1.64), encoded by Aliivibrio_sp._A21_bc65__testmultiplegenomes.RAST.CDS.934.
- S-Adenosyl-L-methionine + 2-Octaprenyl-6-methoxy-1,4-benzoquinol <=> S-Adenosyl-homocysteine + H+ + 2-Octaprenyl3-methyl-6-methoxy- 1,4-benzoquinol in the cytosol_0. 2-Octaprenyl-6-methoxy-benzoquinol methylase (EC 2.1.1.201), encoded by Aliivibrio_sp._A21_bc65__testmultiplegenomes.RAST.CDS.2205.
- H2O + GTP => Formate + H+ + 7,8-Dihydroneopterin 3'-triphosphate in the cytosol_0. GTP 7,8-8,9-dihydrolase (EC 3.5.4.16), encoded by Aliivibrio_sp._A21_bc65__testmultiplegenomes.RAST.CDS.442.